jasmonoyl-L-isoleucine inactivation

Organism: Rosa multiflora
Source: RmultifloraCyc enzyme list, placed on PMN pathways by enzyme name (computationally predicted pathway/genome database)

Identifier: PWY-7859
Pathway class: Metabolite Inactivation
Linked pathways: (+)-7-epi-jasmonoyl-L-isoleucine -> jasmonoyl-amino acid conjugates biosynthesis I
Expected taxonomic range: Viridiplantae
Expected taxonomic range: Viridiplantae
References: PMID 27459369, 17995915, 21576464, 25210037, 24467969, 12637544

Summary (from the reference record of this pathway):
Jasmonates, including the conjugate jasmonoyl-L-isoleucine (JA-ILe), are an important class of compounds, related to jasmonic acid, found in many, if not all, plant species. These compounds may participate in a number of biological processes including resistance to herbivores and some pathogens, senescence, reproductive development, and protection against ozone [PMID 16807821, 17513307, 19025383]. The hormonal action of jasmonate is controlled by the precise balance between its biosynthesis and inactivation. One of the main inactivation pathways is the oxidation of jasmonoyl-L-isoleucine at the C-12 position. Three successive oxidation steps, catalyzed by cytochromes P450 CYP94B3 and CYP94C1, can convert the compound to (+)-7-epi-12-hydroxyjasmonoyl-L-isoleucine (12-OHJA), (+)-7-epi-12-oxojasmonoyl-L-isoleucine and (+)-7-epi-12-hydroxy-12-oxojasmonoyl-L-isoleucine [PMID 22215670, 26164240]. The biological role of 12-OHJA is ambiguous. It has been shown to induce tuber formation in potatoes. It appears not to effect root growth and germination in tomato [PMID 17995915], although it does prompt distinct sets of transcriptional changes in that plant [PMID 17995915]. 12OH-JA-Ile is less effective than JA-Ile in promoting COI1-JAZ interaction, although it still maintains some activity as a receptor ligand [PMID 21576464]. 12COOH-JA-Ile, on the other hand, is completely inactive in promoting COI1-JAZ interaction [PMID 25210037]. A branching point exists at the level of (+)-7-epi-12-hydroxyjasmonoyl-L-isoleucine due to the action of hydrolases encoded by the ILL4 and ILL6 genes, which liberate the isoleucyl group, generating cis-tuberonic acid, which so far appears to be inactive. cis-tuberonic acid is known to be sulfated into a 12-hydroxyjasmonate sulfate (12-OHJA) [PMID 17995915] and glucosylated into cis-tuberonic acid glucoside [PMID 24467969]. No biological activity has been attributed to the sulfated 12-OHJA derivative. Unlike methyl JA, a 12-hydroxyjasmonate sulfate does not inhibit germination or root elongation in tomato seedlings [PMID 17995915]. Its fate is also not clear, but it is not likely to be a hydrolyzable storage form of hydroxyjasmonate because the Arabidopsis genome is not predicted to encode sulfatases [PMID 12637544].

Steps:
1. (+)-7-epi-jasmonoyl-L-isoleucine + NADPH + dioxygen + H+ => (+)-7-epi-12-hydroxyjasmonoyl-L-isoleucine + NADP+ + H2O (EC 1.14.13; RXN-12421)
   enzyme: jasmonoyl-L-amino acid 12-hydroxylase, encoded by RMU_SC0000120.1_G000021, RMU_SC0000666.1_G000018, RMU_SC0000666.1_G000027, RMU_SC0021955.1_G000002, RMU_SC0001839.1_G000008, RMU_SC0003302.1_G000003, RMU_SC0004239.1_G000014, RMU_SSC0000038.1_G000004, RMU_CO8407537.1_G000001, RMU_SSC0000289.1_G000016
2. (+)-7-epi-12-hydroxyjasmonoyl-L-isoleucine + a reduced [NADPH-hemoprotein reductase] + dioxygen => (+)-7-epi-12-oxojasmonoyl-L-isoleucine + an oxidized [NADPH-hemoprotein reductase] + 2 H2O (RXN-18479)
   no enzyme is linked to this step in the database
3. (+)-7-epi-12-oxojasmonoyl-L-isoleucine + a reduced [NADPH-hemoprotein reductase] + dioxygen => (+)-7-epi-12-hydroxy-12-oxojasmonoyl-L-isoleucine + H2O + an oxidized [NADPH-hemoprotein reductase] + H+ (RXN-18480)
   no enzyme is linked to this step in the database
4. (+)-7-epi-12-hydroxyjasmonoyl-L-isoleucine + H2O => cis-tuberonic acid + L-isoleucine (EC 3.5.1.127; RXN-18481)
   enzyme: jasmonoyl-L-isoleucine hydrolase, encoded by RMU_SC0000634.1_G000007, RMU_SC0023787.1_G000002, RMU_SC0033623.1_G000003, RMU_SC0008563.1_G000015, RMU_SC0003139.1_G000031, RMU_CO8160384.1_G000001, RMU_CO8253461.1_G000001, RMU_CO8261907.1_G000001, RMU_SC0004275.1_G000018, RMU_SC0004296.1_G000017, RMU_SC0004757.1_G000007, RMU_SC0012443.1_G000011
   follows step 1
5. UDP-α-D-glucose + cis-tuberonic acid => cis-tuberonic acid glucoside + UDP + H+ (EC 2.4.1.-; RXN-18482)
   no enzyme is linked to this step in the database
6. tuberonic acid + 3'-phosphoadenylyl-sulfate => adenosine 3',5'-bisphosphate + a 12-hydroxyjasmonate sulfate + H+ (EC 2.8.2; RXN-10451)
   enzyme: 12-hydroxyjasmonate sulfotransferase, encoded by RMU_SC0000584.1_G000024, RMU_SC0006445.1_G000009, RMU_SC0001207.1_G000090, RMU_CO8009524.1_G000001, RMU_SC0008840.1_G000008, RMU_SC0008840.1_G000010, RMU_SC0003600.1_G000014, RMU_SC0003600.1_G000021, RMU_SC0011915.1_G000012
   follows step 4

Genes (31): RMU_SC0000120.1_G000021, RMU_SC0000666.1_G000018, RMU_SC0000666.1_G000027, RMU_SC0021955.1_G000002, RMU_SC0001839.1_G000008, RMU_SC0003302.1_G000003, RMU_SC0004239.1_G000014, RMU_SSC0000038.1_G000004, RMU_CO8407537.1_G000001, RMU_SSC0000289.1_G000016, RMU_SC0000634.1_G000007, RMU_SC0023787.1_G000002, RMU_SC0033623.1_G000003, RMU_SC0008563.1_G000015, RMU_SC0003139.1_G000031, RMU_CO8160384.1_G000001, RMU_CO8253461.1_G000001, RMU_CO8261907.1_G000001, RMU_SC0004275.1_G000018, RMU_SC0004296.1_G000017, RMU_SC0004757.1_G000007, RMU_SC0012443.1_G000011, RMU_SC0000584.1_G000024, RMU_SC0006445.1_G000009, RMU_SC0001207.1_G000090, RMU_CO8009524.1_G000001, RMU_SC0008840.1_G000008, RMU_SC0008840.1_G000010, RMU_SC0003600.1_G000014, RMU_SC0003600.1_G000021, RMU_SC0011915.1_G000012
